1206721.4 (emmamglass/ProbioticsAndWomensHealth): Folate biosynthesis
Organism: Nocardia asiatica NBRC 100129
15 reactions and 29 genes.
The model file names no subsystems; reactions are grouped by the subsystem or pathway that their identifiers have in BiGG, VMH, KEGG or MetaCyc, so a group may be only a fragment of its pathway.
Identifiers like noz:DMB37_31230 are KEGG genes, often of other species, which seem to stand in for this genome's matching genes.

1. Aminodeoxychorismate Synthase, EC 2.6.1.85
   L-Glutamine + Chorismate <-> ADC + L-Glutamate  (cytosol)
   Genes: noz:DMB37_31230 or noz:DMB37_21155 or rha:RHA1_ro06665

2. 7,8-dihydrofolate synthetase, EC 6.3.2.12, 6.3.2.17
   ATP + L-Glutamate + Dihydropteroate -> ADP + Phosphate + H+ + Dihydrofolate  (cytosol)
   Genes: nah:F5544_11580

3. Aminodeoxychorismate Lyase, EC 4.1.3.38
   ADC -> Pyruvate + H+ + ABEE  (cytosol)
   Genes: noz:DMB37_24235 or aori:SD37_22585

4. (2-amino-4-hydroxy-7,8-dihydropteridin-6-yl)methyl-diphosphate:4-aminobenzoate 2-amino-4-hydroxydihydropteridine-6-methenyltransferase, EC 2.5.1.15
   ABEE + 2-Amino-4-hydroxy-6-hydroxymethyl-7-8-dihydropteridinediphosphate -> Dihydropteroate + PPi  (cytosol)
   Genes: tts:Ththe16_0200 or mau:Micau_1778 or nah:F5544_02255 or noz:DMB37_14520 or toc:Toce_0572

5. 2-Amino-4-hydroxy-6-hydroxymethyl-7,8-dihydropteridine:4-, EC 2.5.1.15
   6-hydroxymethyl dihydropterin + ABEE <-> H2O + Dihydropteroate  (cytosol)
   Genes: tts:Ththe16_0200 or mau:Micau_1778 or nah:F5544_02255 or noz:DMB37_14520 or toc:Toce_0572

6. Molybdenum Cofactor Biosynthesis Protein 1, EC 4.1.99.18
   H2O + GTP -> 8-amino-2,12,12-trihydroxy-4,4a,5a,6,9,10,11,11a,12,12a-decahydro-[1,3,2]dioxaphosphinino[4',5':5,6]pyrano[3,2-g]pteridine 2-oxide + PPi + H+  (cytosol)
   Genes: nbr:O3I_032395 or kin:AB182_17335 or mfo:Metfor_1817 or pgm:PGRAT_17940 or mtuh:I917_06110

7. 6-Lactoyl-5,6,7,8-tetrahydropterin:NADP+ 2'-oxidoreductase, EC 1.1.1.153, 1.1.1.220
   6-Lactoyl-5,6,7,8-tetrahydropterin + NADP <-> 6-Pyruvoyltetrahydropterin + NADPH + H+  (cytosol)
   Genes: scu:SCE1572_17400 or ccro:CMC5_043940

8. Gtp 8,9-Hydrolase, EC 3.5.4.16
   H2O + GTP -> Formamidopyrimidine nucleoside triphosphate + H+  (cytosol)
   Genes: fnf:BSQ88_09570 or nfr:ERS450000_00926 or noz:DMB37_23210

9. Formamidopyrimidine Nucleoside Triphosphate Amidohydrolase, EC 3.5.4.16
   H2O + Formamidopyrimidine nucleoside triphosphate <-> 2,5-Diaminopyrimidine nucleoside triphosphate + Formate + H+  (cytosol)
   Genes: fnf:BSQ88_09570 or nfr:ERS450000_00926 or noz:DMB37_23210

10. 2,5-Diaminopyrimidine Nucleoside Triphosphate Mutase, EC 3.5.4.16
   2,5-Diaminopyrimidine nucleoside triphosphate <-> 2,5-Diamino-6-(5'-triphosphoryl-3',4'-trihydroxy-2'-oxopentyl)- amino-4-oxopyrimidine  (cytosol)
   Genes: fnf:BSQ88_09570 or nfr:ERS450000_00926 or noz:DMB37_23210

11. 2-Amino-4-Hydroxy-6-(Erythro-1,2,3-Trihydroxypropyl) Dihydropteridine Triphosphate Hydrolase, EC 3.5.4.16
   2,5-Diamino-6-(5'-triphosphoryl-3',4'-trihydroxy-2'-oxopentyl)- amino-4-oxopyrimidine -> H2O + 7,8-Dihydroneopterin 3'-triphosphate  (cytosol)
   Genes: fnf:BSQ88_09570 or nfr:ERS450000_00926 or noz:DMB37_23210

12. 2-Amino-4-Hydroxy-6-(Erythro-1,2,3-Trihydroxypropyl) Dihydropteridine Triphosphate Phosphohydrolase (Alkaline Optimum), EC 3.1.3.1
   7,8-Dihydroneopterin 3'-triphosphate + 3 H2O -> Dihydroneopterin + 3 Phosphate + 2 H+  (cytosol)
   Genes: age:AA314_05228 or bac:BamMC406_4384 or nbr:O3I_028470 or llm:llmg_1854 or roa:Pd630_LPD15031 or noz:DMB37_31990

13. Dihydroneopterin Aldolase, EC 4.1.2.25
   Dihydroneopterin <-> Glycolaldehyde + 6-hydroxymethyl dihydropterin  (cytosol)
   Genes: noz:DMB37_23220

14. 2-amino-4-hydroxy-6-hydroxymethyldihydropteridine diphosphokinase, EC 2.7.6.3
   ATP + 6-hydroxymethyl dihydropterin <-> AMP + 2 H+ + 2-Amino-4-hydroxy-6-hydroxymethyl-7-8-dihydropteridinediphosphate  (cytosol)
   Genes: noz:DMB37_23225

15. 5,6,7,8-Tetrahydrobiopterin:Nadp+ Oxidoreductase, EC 1.5.1.34
   NADPH + H+ + Dihydrobiopterin <-> NADP + Tetrahydrobiopterin  (cytosol)

Genes: noz:DMB37_31230, noz:DMB37_21155, rha:RHA1_ro06665, nbr:O3I_032395, kin:AB182_17335, mfo:Metfor_1817, pgm:PGRAT_17940, mtuh:I917_06110, age:AA314_05228, bac:BamMC406_4384, nbr:O3I_028470, llm:llmg_1854, roa:Pd630_LPD15031, noz:DMB37_31990, tts:Ththe16_0200, mau:Micau_1778, nah:F5544_02255, noz:DMB37_14520, toc:Toce_0572, noz:DMB37_24235, aori:SD37_22585, noz:DMB37_23225, scu:SCE1572_17400, ccro:CMC5_043940, fnf:BSQ88_09570, nfr:ERS450000_00926, noz:DMB37_23210, nah:F5544_11580, noz:DMB37_23220